Organism: Coffea canephora
Source: MapMan bin assignment (PLAZA 5.0)

Ku70-Ku80 helicase complex (2):
Cc02_g36700 Cc03_g10570

KU-helicase-associated exonuclease (1):
Cc03_g08460

LIG4-XRCC4 ligase complex (2):
Cc03_g04920 Cc06_g20790

Ligase (1):
Cc07_g08410

MapMan bin: DNA damage response > nonhomologous end-joining (NHEJ) repair
Identifier: 14.4
Parent bin: DNA damage response
Child terms with annotated genes: DNA damage response > nonhomologous end-joining (NHEJ) repair > Ku70-Ku80 helicase complex (2); DNA damage response > nonhomologous end-joining (NHEJ) repair > KU-helicase-associated DNA exonuclease (WEX) (1); DNA damage response > nonhomologous end-joining (NHEJ) repair > LIG4-XRCC4 ligase complex (2); DNA damage response > nonhomologous end-joining (NHEJ) repair > DNA ligase (LIG6) (1)
